Membrane Lipid Metabolism in Thermovenabulum gondwanense R270
Subsystem of EMBL GEMs Thermovenabulum gondwanense R270, a genome-scale metabolic model of Thermovenabulum gondwanense R270. It holds 45 reactions and 16 genes.
The model file names no subsystems; reactions are grouped by the subsystem or pathway that their identifiers have in BiGG, VMH, KEGG or MetaCyc, so a group may be only a fragment of its pathway.

1. Acyl-CoA dehydrogenase (butanoyl-CoA), EC 1.3.99.3
   Butanoyl-CoA + FAD <=> Crotonoyl-CoA + FADH2  (cytosol)
   Genes: WP_068749037.1

2. 3-hydroxyacyl-CoA dehydratase (3-hydroxybutanoyl-CoA), EC 4.2.1.55
   (S)-3-Hydroxybutanoyl-CoA <=> Crotonoyl-CoA + H2O  (cytosol)
   Genes: WP_068749036.1

3. Acyl-CoA dehydrogenase (hexanoyl-CoA), EC 1.3.99.3
   FAD + Hexanoyl-CoA (n-C6:0CoA) <=> FADH2 + Trans-Hex-2-enoyl-CoA  (cytosol)
   Genes: WP_068749037.1

4. 3-hydroxyacyl-CoA dehydratase (3-hydroxyhexanoyl-CoA), EC 4.2.1.74
   (S)-3-Hydroxyhexanoyl-CoA <=> H2O + Trans-Hex-2-enoyl-CoA  (cytosol)
   Genes: WP_068749036.1

5. Acyl-CoA dehydrogenase (octanoyl-CoA), EC 1.3.99.3
   FAD + Octanoyl-CoA (n-C8:0CoA) <=> FADH2 + Trans-Oct-2-enoyl-CoA  (cytosol)
   Genes: WP_068749037.1

6. 3-hydroxyacyl-CoA dehydratase (3-hydroxyoctanoyl-CoA), EC 4.2.1.74
   (S)-3-Hydroxyoctanoyl-CoA <=> H2O + Trans-Oct-2-enoyl-CoA  (cytosol)
   Genes: WP_068749036.1

7. Acyl-CoA dehydrogenase (decanoyl-CoA), EC 1.3.99.3
   Decanoyl-CoA (n-C10:0CoA) + FAD <=> Trans-Dec-2-enoyl-CoA + FADH2  (cytosol)
   Genes: WP_068749037.1

8. 3-hydroxyacyl-CoA dehydratase (3-hydroxydecanoyl-CoA), EC 4.2.1.74
   (S)-3-Hydroxydecanoyl-CoA <=> Trans-Dec-2-enoyl-CoA + H2O  (cytosol)
   Genes: WP_068749036.1

9. Acyl-CoA dehydrogenase (dodecanoyl-CoA), EC 1.3.99.3
   Dodecanoyl-CoA (n-C12:0CoA) + FAD => Trans-Dodec-2-enoyl-CoA + FADH2  (cytosol)
   Genes: WP_068749037.1

10. 3-hydroxyacyl-CoA dehydratase (3-hydroxydodecanoyl-CoA), EC 4.2.1.74
   (S)-3-Hydroxydodecanoyl-CoA <=> Trans-Dodec-2-enoyl-CoA + H2O  (cytosol)
   Genes: WP_068749036.1

11. Acyl-CoA dehydrogenase (tetradecanoyl-CoA), EC 1.3.99.3
   FAD + Tetradecanoyl-CoA (n-C14:0CoA) <=> FADH2 + Trans-Tetradec-2-enoyl-CoA  (cytosol)
   Genes: WP_068749037.1

12. 3-cis-2-trans-enoyl-CoA isomerase, EC 5.3.3.8
   Tetradecenoyl-CoA (n-C14:1CoA) <=> Trans-Tetradec-2-enoyl-CoA  (cytosol)
   Genes: WP_068747936.1 or WP_068749036.1

13. 3-hydroxyacyl-CoA dehydratase (3-hydroxytetradecanoyl-CoA), EC 4.2.1.74
   (S)-3-Hydroxytetradecanoyl-CoA <=> H2O + Trans-Tetradec-2-enoyl-CoA  (cytosol)
   Genes: WP_068749036.1

14. Acyl-CoA dehydrogenase (octadecanoyl-CoA)
   FAD + Stearoyl-CoA (n-C18:0CoA) <=> FADH2 + Trans-Octadec-2-enoyl-CoA  (cytosol)
   Genes: WP_068749037.1

15. 3-cis-2-trans-enoyl-CoA isomerase, EC 5.3.3.8
   Octadecenoyl-CoA (n-C18:1CoA) <=> Trans-Octadec-2-enoyl-CoA  (cytosol)
   Genes: WP_068747936.1 or WP_068749036.1

16. 3-hydroxyacyl-CoA dehydratase (3-hydroxyoctadecanoyl-CoA), EC 4.2.1.134
   (S)-3-Hydroxyoctadecanoyl-CoA <=> H2O + Trans-Octadec-2-enoyl-CoA  (cytosol)
   Genes: WP_068749036.1

17. 3-cis-2-trans-enoyl-CoA isomerase, EC 5.3.3.8
   Hexadecenoyl-CoA (n-C16:1CoA) <=> Trans-Hexadec-2-enoyl-CoA  (cytosol)
   Genes: WP_068747936.1 or WP_068749036.1

18. Acyl-CoA dehydrogenase (hexadecanoyl-CoA), EC 1.3.99.3
   FAD + Palmitoyl-CoA (n-C16:0CoA) <=> FADH2 + Trans-Hexadec-2-enoyl-CoA  (cytosol)
   Genes: WP_068749037.1

19. 3-hydroxyacyl-CoA dehydratase (3-hydroxyhexadecanoyl-CoA), EC 4.2.1.74
   (S)-3-Hydroxyhexadecanoyl-CoA <=> H2O + Trans-Hexadec-2-enoyl-CoA  (cytosol)
   Genes: WP_068749036.1

20. Acetyl-CoA C-acetyltransferase, EC 2.3.1.9
   2 Acetyl-CoA <=> Acetoacetyl-CoA + CoA  (cytosol)
   Genes: WP_068747323.1 or WP_068748737.1 or WP_068749039.1 or WP_068749170.1

21. 3-hydroxyacyl-CoA dehydrogenase (acetoacetyl-CoA), EC 1.1.1.35
   Acetoacetyl-CoA + H+ + NADH <=> (S)-3-Hydroxybutanoyl-CoA + NAD+  (cytosol)
   Genes: WP_068749038.1

22. 3-hydroxyacyl-CoA dehydrogenase (acetoacetyl-CoA), EC 1.1.1.35
   (S)-3-Hydroxybutanoyl-CoA + NAD+ => Acetoacetyl-CoA + H+ + NADH  (cytosol)
   Genes: WP_068747936.1

23. Acetyl-CoA C-acyltransferase (butanoyl-CoA) (r), EC 2.3.1.9
   Acetyl-CoA + Butanoyl-CoA <=> 3-Oxohexanoyl-CoA + CoA  (cytosol)
   Genes: WP_068749170.1

24. 3-hydroxyacyl-CoA dehydrogenase (3-oxohexanoyl-CoA), EC 1.1.1.35
   3-Oxohexanoyl-CoA + H+ + NADH <=> (S)-3-Hydroxyhexanoyl-CoA + NAD+  (cytosol)
   Genes: WP_068749038.1

25. 3-hydroxyacyl-CoA dehydrogenase (3-oxohexanoyl-CoA), EC 1.1.1.35
   (S)-3-Hydroxyhexanoyl-CoA + NAD+ => 3-Oxohexanoyl-CoA + H+ + NADH  (cytosol)
   Genes: WP_068747936.1

26. Acetyl-CoA acyltransferase (hexadecanoyl-CoA), (r)
   3-Oxooctadecanoyl-CoA + CoA <=> Acetyl-CoA + Palmitoyl-CoA (n-C16:0CoA)  (cytosol)

27. Acetyl-CoA carboxylase, EC 6.4.1.2
   Acetyl-CoA + ATP + Bicarbonate => ADP + H+ + Malonyl-CoA + Phosphate  (cytosol)
   Genes: WP_068747665.1 and WP_068747667.1

28. Malonyl-CoA-ACP transacylase, EC 2.3.1.86
   Acyl carrier protein + Malonyl-CoA <=> CoA + Malonyl-[acyl-carrier protein]  (cytosol)
   Genes: WP_068748157.1 and WP_068748159.1

29. Beta-ketoacyl-ACP synthase, EC 2.3.1.86
   Acetyl-ACP + H+ + Malonyl-[acyl-carrier protein] => Acyl carrier protein + Acetoacetyl-ACP + CO2  (cytosol)
   Genes: WP_068748154.1 or WP_068748160.1 or (WP_068748154.1 and WP_068748160.1)

30. Acetyl-CoA ACP transacylase, EC 2.3.1.86
   Acyl carrier protein + Acetyl-CoA <=> Acetyl-ACP + CoA  (cytosol)
   Genes: WP_068748154.1 or WP_068748160.1 or WP_068748741.1 or (WP_068748154.1 and WP_068748159.1) or (WP_068748159.1 and WP_068748741.1)

31. Beta-ketoacyl-ACP synthase (2), EC 2.3.1.180
   Acetyl-CoA + H+ + Malonyl-[acyl-carrier protein] => Acetoacetyl-ACP + CO2 + CoA  (cytosol)
   Genes: WP_068748154.1 or WP_068748160.1 or WP_068748741.1 or (WP_068748154.1 and WP_068748160.1)

32. 3-hydroxy-myristoyl-ACP synthesis
   Dodecanoyl-ACP (n-C12:0ACP) + 2 H+ + Malonyl-[acyl-carrier protein] + NADPH => (R)-3-Hydroxytetradecanoyl-[acyl-carrier protein] + Acyl carrier protein + CO2 + NADP+  (cytosol)
   Genes: WP_068748154.1 and WP_068748158.1 and WP_068748160.1

33. Malonyl-ACP decarboxylase, EC 4.1.1.87
   H+ + Malonyl-[acyl-carrier protein] => Acetyl-ACP + CO2  (cytosol)
   Genes: WP_068748154.1 or WP_068748160.1

34. 3-hydroxyacyl-CoA dehydrogenase (3-oxooctanoyl-CoA), EC 1.1.1.35
   3-Oxooctanoyl-CoA + H+ + NADH <=> (S)-3-Hydroxyoctanoyl-CoA + NAD+  (cytosol)
   Genes: WP_068749038.1

35. 3-hydroxyacyl-CoA dehydrogenase (3-oxooctanoyl-CoA), EC 1.1.1.35
   (S)-3-Hydroxyoctanoyl-CoA + NAD+ => 3-Oxooctanoyl-CoA + H+ + NADH  (cytosol)
   Genes: WP_068747936.1

36. 3-hydroxyacyl-CoA dehydrogenase (3-oxodecanoyl-CoA), EC 1.1.1.35
   3-Oxodecanoyl-CoA + H+ + NADH <=> (S)-3-Hydroxydecanoyl-CoA + NAD+  (cytosol)
   Genes: WP_068749038.1

37. 3-hydroxyacyl-CoA dehydrogenase (3-oxodecanoyl-CoA), EC 1.1.1.35
   (S)-3-Hydroxydecanoyl-CoA + NAD+ => 3-Oxodecanoyl-CoA + H+ + NADH  (cytosol)
   Genes: WP_068747936.1

38. 3-hydroxyacyl-CoA dehydrogenase (3-oxododecanoyl-CoA), EC 1.1.1.35
   3-Oxododecanoyl-CoA + H+ + NADH <=> (S)-3-Hydroxydodecanoyl-CoA + NAD+  (cytosol)
   Genes: WP_068749038.1

39. 3-hydroxyacyl-CoA dehydrogenase (3-oxododecanoyl-CoA), EC 1.1.1.35
   (S)-3-Hydroxydodecanoyl-CoA + NAD+ => 3-Oxododecanoyl-CoA + H+ + NADH  (cytosol)
   Genes: WP_068747936.1

40. 3-hydroxyacyl-CoA dehydrogenase (3-oxotetradecanoyl-CoA), EC 1.1.1.35
   3-Oxotetradecanoyl-CoA + H+ + NADH <=> (S)-3-Hydroxytetradecanoyl-CoA + NAD+  (cytosol)
   Genes: WP_068749038.1

41. 3-hydroxyacyl-CoA dehydrogenase (3-oxotetradecanoyl-CoA), EC 1.1.1.35
   (S)-3-Hydroxytetradecanoyl-CoA + NAD+ => 3-Oxotetradecanoyl-CoA + H+ + NADH  (cytosol)
   Genes: WP_068747936.1

42. 3-hydroxyacyl-CoA dehydrogenase (3-oxohexadecanoyl-CoA), EC 1.1.1.35
   3-Oxohexadecanoyl-CoA + H+ + NADH <=> (S)-3-Hydroxyhexadecanoyl-CoA + NAD+  (cytosol)
   Genes: WP_068749038.1

43. 3-hydroxyacyl-CoA dehydrogenase (3-oxohexadecanoyl-CoA), EC 1.1.1.35
   (S)-3-Hydroxyhexadecanoyl-CoA + NAD+ => 3-Oxohexadecanoyl-CoA + H+ + NADH  (cytosol)
   Genes: WP_068747936.1

44. 3-hydroxyacyl-CoA dehydrogenase (3-oxooctadecanoyl-CoA), peroxisomal, EC 1.1.1.35
   3-Oxooctadecanoyl-CoA + H+ + NADH <=> (S)-3-Hydroxyoctadecanoyl-CoA + NAD+  (cytosol)
   Genes: WP_068749038.1

45. 3-hydroxyacyl-CoA dehydrogenase (3-oxooctadecanoyl-CoA), EC 1.1.1.35
   (S)-3-Hydroxyoctadecanoyl-CoA + NAD+ => 3-Oxooctadecanoyl-CoA + H+ + NADH  (cytosol)
   Genes: WP_068747936.1